A KEGG organism pathway
Organism: Aminobacter niigataensis (Prokaryotes > Bacteria > Alphaproteobacteria > Aminobacter)
Projected from a reference pathway through KEGG orthologs, so not all of it need apply to this organism.

[Reaction sequence 1 (genes listed for only part of it)]
1) L-Glutamate => 4-Aminobutanoate. Reaction R00261. No gene is listed for this step.
2) 4-Aminobutanoate <=> Succinate semialdehyde. 4-Aminobutanoate + 2-Oxoglutarate <=> Succinate semialdehyde + L-Glutamate (R01648, EC 2.6.1.19). Catalysed by 4-aminobutyrate aminotransferase: puuE (AMD1_0381). Alternatively: 4-Aminobutanoate + Pyruvate <=> Succinate semialdehyde + L-Alanine (R10178, EC 2.6.1.96). Catalysed by 4-aminobutyrate---pyruvate transaminase: AMD1_0481.
3) Succinate semialdehyde => Succinate. Succinate semialdehyde + NAD+ + H2O <=> Succinate + NADH + H+ (R00713, EC 1.2.1.16). Catalysed by succinate-semialdehyde dehydrogenase / glutarate-semialdehyde dehydrogenase: gabD (AMD1_0484), araE (AMD1_2516), gabD (AMD1_2970). Alternatively: Succinate semialdehyde + NADP+ + H2O <=> Succinate + NADPH + H+ (R00714, EC 1.2.1.16, 1.2.1.79). Catalysed by succinate-semialdehyde dehydrogenase / glutarate-semialdehyde dehydrogenase: gabD, araE.

[Further reactions]
* Acetyl-CoA <=> Acetoacetyl-CoA. 2 Acetyl-CoA <=> CoA + Acetoacetyl-CoA (R00238, EC 2.3.1.9). Catalysed by acetyl-CoA C-acetyltransferase: atoB (AMD1_1355), AMD1_4429, AMD1_4940.
* Acetoacetate <=> (R)-3-Hydroxybutanoate. (R)-3-Hydroxybutanoate + NAD+ <=> Acetoacetate + NADH + H+ (R01361, EC 1.1.1.30). Catalysed by 3-hydroxybutyrate dehydrogenase: bdhA (AMD1_1341).
* Acetoacetate => Acetoacetyl-CoA. ATP + Acetoacetate + CoA <=> AMP + Diphosphate + Acetoacetyl-CoA (R01357, EC 6.2.1.16). Catalysed by acetoacetyl-CoA synthetase: acsA (AMD1_1840), acsA (AMD1_4669).
* Succinate <=> Fumarate. Quinone + Succinate <=> Hydroquinone + Fumarate (R02164, EC 1.3.5.1). Catalysed by succinate dehydrogenase flavoprotein subunit: sdhA (AMD1_1087); succinate dehydrogenase iron-sulfur subunit: sdhB (AMD1_1089); succinate dehydrogenase cytochrome b subunit: sdhC (AMD1_1085); succinate dehydrogenase membrane anchor subunit: AMD1_1086.
* Pyruvate => (S)-2-Acetolactate. (S)-2-Acetolactate + CO2 <=> 2 Pyruvate (R00226, EC 2.2.1.6). Catalysed by acetolactate synthase I/II/III large subunit: aruI (AMD1_0708), ilvG (AMD1_2660), ilvI (AMD1_2771); acetolactate synthase I/III small subunit: ilvH (AMD1_2772).
* Crotonoyl-CoA <=> (S)-3-Hydroxybutanoyl-CoA. (S)-3-Hydroxybutanoyl-CoA <=> Crotonoyl-CoA + H2O (R03026, EC 4.2.1.150, 4.2.1.17). Catalysed by enoyl-CoA hydratase: fadB (AMD1_5159); short-chain-enoyl-CoA hydratase: AMD1_1994; 3-hydroxyacyl-CoA dehydrogenase / enoyl-CoA hydratase / 3-hydroxybutyryl-CoA epimerase: AMD1_4939.
* (S)-3-Hydroxybutanoyl-CoA <=> Acetoacetyl-CoA. (S)-3-Hydroxybutanoyl-CoA + NAD+ <=> Acetoacetyl-CoA + NADH + H+ (R01975, EC 1.1.1.35). Catalysed by 3-hydroxyacyl-CoA dehydrogenase / enoyl-CoA hydratase / 3-hydroxybutyryl-CoA epimerase: AMD1_4939; 3-hydroxyacyl-CoA dehydrogenase: fadB (AMD1_PA0162).
* (S)-3-Hydroxybutanoyl-CoA <=> Acetoacetyl-CoA. (S)-3-Hydroxybutanoyl-CoA + NADP+ <=> Acetoacetyl-CoA + NADPH + H+ (R01976, EC 1.1.1.157). Catalysed by 3-hydroxybutyryl-CoA dehydrogenase: hbdA (AMD1_1738).
* (S)-3-Hydroxybutanoyl-CoA <=> (R)-3-Hydroxybutanoyl-CoA (R03276, EC 5.1.2.3). Catalysed by 3-hydroxyacyl-CoA dehydrogenase / enoyl-CoA hydratase / 3-hydroxybutyryl-CoA epimerase: AMD1_4939.
* (R)-3-Hydroxybutanoyl-CoA <=> Acetoacetyl-CoA. (R)-3-Hydroxybutanoyl-CoA + NADP+ <=> Acetoacetyl-CoA + NADPH + H+ (R01977, EC 1.1.1.36). Catalysed by acetoacetyl-CoA reductase: fabG (AMD1_1356).
* (R)-3-Hydroxybutanoyl-CoA <=> Poly-beta-hydroxybutyrate. n (R)-3-Hydroxybutanoyl-CoA <=> Poly-beta-hydroxybutyrate + n CoA (R04254, EC 2.3.1.304). Catalysed by poly[(R)-3-hydroxyalkanoate] polymerase subunit PhaC: phaC (AMD1_3644).
* Poly-beta-hydroxybutyrate <=> (R)-3-((R)-3-Hydroxybutanoyloxy)butanoate. Poly-beta-hydroxybutyrate + H2O <=> Poly[(R)-3-hydroxybutanoate]x + (R)-3-((R)-3-Hydroxybutanoyloxy)butanoate (R05118, EC 3.1.1.75). Catalysed by poly(3-hydroxybutyrate) depolymerase: AMD1_0758.
* 2-Hydroxyglutarate <=> 2-Hydroxyglutaryl-CoA. Acetyl-CoA + 2-Hydroxyglutarate <=> Acetate + 2-Hydroxyglutaryl-CoA (R04000, EC 2.8.3.12). Catalysed by glutaconate CoA-transferase, subunit A: catI (AMD1_4721); glutaconate CoA-transferase, subunit B: catJ (AMD1_4720).

The pathway described above: Butanoate metabolism - Aminobacter niigataensis
KEGG pathway anj00650
Class: Metabolism > Carbohydrate metabolism
